Organism: Canis familiaris

Inferred computationally, by protein orthology, from the curated human pathway; names of forms and residue numbers follow that pathway's proteins.

Steps in order:

(1) Activated Phospholipase C beta-1 hydrolyzes 1-Phosphatidyl-D-myo-inositol 4,5-bisphosphate
Inputs: H2O [cytosol] + PIP2 [plasma membrane]
Outputs: IP3 [cytosol] + DAG [plasma membrane] + H+ [cytosol]
Enzyme or catalyst: PLC beta1,2,3:G-alpha(q):GTP [plasma membrane], C-type glycerophospholipase activity (active unit: PLC beta1,2,3) (EC 3.1.4.3)
Where:
  PIP2 = 1-phosphatidyl-1D-myo-inositol 4,5-bisphosphate(5-)
  IP3 = 1D-myo-inositol 1,4,5-trisphosphate(6-)
  DAG = 1,2-diacyl-sn-glycerol
  PLC beta1,2,3:G-alpha(q):GTP = complex of G-alpha(q) 11,14,15,Q:GTP, PLC beta1,2,3
  G-alpha(q) 11,14,15,Q:GTP = complex of G(q) alpha 11,14,15,Q, GTP
  G(q) alpha 11,14,15,Q = any of GNA11, GNA14, GNAQ
  PLC beta1,2,3 = any of PLCB1, PLCB2, PLCB3
PMID: 2841328, 11588141
Leads to: step 2

(2) Diacylgycerol activates Protein kinase C, alpha type
Inputs: PRKCA [cytosol] + DAG [plasma membrane]
Outputs: Protein Kinase C, alpha type: DAG [plasma membrane]
Enzyme or catalyst: PRKCA [cytosol], diacylglycerol binding
Where:
  Protein Kinase C, alpha type: DAG = complex of PRKCA, DAG
PMID: 11588141, 11997388
Leads to: step 3
Leads on, in another pathway, to: Activated PKC-alpha activate MMP3

(3) Protein kinase C, alpha type phosphorylates MARCKS
Inputs: 4 ATP [cytosol] + MARCKS [plasma membrane]
Outputs: phospho-MARCKS [plasma membrane] + 4 ADP [cytosol]
Enzyme or catalyst: Protein Kinase C, alpha type: DAG [plasma membrane], protein serine/threonine kinase activity (active unit: PRKCA) (EC 2.7.11.-)
Where:
  phospho-MARCKS: with O-phospho-L-serine at 159, O-phospho-L-serine at 163, O-phospho-L-serine at 167, O-phospho-L-serine at 170
PMID: 8132675, 1527003, 17081983, 7989336, 11588141, 9808756

Participating genes (8): GNA11, GNA14, GNAQ, MARCKS, PLCB1, PLCB2, PLCB3, PRKCA

Pathway: Acetylcholine regulates insulin secretion
Reactome R-CFA-399997; GO: positive regulation of insulin secretion (GO:0032024)

Part of: Regulation of insulin secretion

PMID: 11588141, 12161432